Methylamine degradation in Desulfuromonas soudanensis

Class: One-carbon metabolism. Proteins placed by automatic annotation (unreviewed entries).

Other members. Genes: DSOUD_0975 (A0A0M5IN92)
